L-leucine biosynthesis in Sphingobium fontiphilum

Class: Amino-acid biosynthesis. Proteins placed by automatic annotation (unreviewed entries).

Sub-pathway: L-leucine from 3-methyl-2-oxobutanoate
Step 1 of 4: 2-isopropylmalate synthase (EC 2.3.3.13). Genes: leuA (GGR44_000595, A0A7W6DE80)
  3-methyl-2-oxobutanoate + acetyl-CoA + H2O = (2S)-2-isopropylmalate + CoA + H(+) [RHEA:21524]
Step 2 of 4: 3-isopropylmalate dehydratase (EC 4.2.1.33). Genes: leuD (GGR44_003263, A0A7W6DIW0), leuC (GGR44_003265, A0A7W6DJ62)
  (2R,3S)-3-isopropylmalate = (2S)-2-isopropylmalate [RHEA:32287]
Step 3 of 4: 3-isopropylmalate dehydrogenase (EC 1.1.1.85). Genes: leuB (GGR44_000504, A0A7W6DCX1)
  (2R,3S)-3-isopropylmalate + NAD(+) = 4-methyl-2-oxopentanoate + CO2 + NADH [RHEA:32271]
Step 4 of 4: branched-chain-amino-acid transaminase (EC 2.6.1.42). Genes: GGR44_001590 (A0A7W6GN44)
  L-valine + 2-oxoglutarate = 3-methyl-2-oxobutanoate + L-glutamate [RHEA:24813]
  L-isoleucine + 2-oxoglutarate = (S)-3-methyl-2-oxopentanoate + L-glutamate [RHEA:24801]
  L-leucine + 2-oxoglutarate = 4-methyl-2-oxopentanoate + L-glutamate [RHEA:18321]
